A KEGG organism pathway
Organism: Isoptericola halotolerans (Prokaryotes > Bacteria > Actinomycetota > Isoptericola)
Derived from the reference map by orthology, which does not show that the pathway is active here.
Only part of this genome's gene assignments is listed here.

[Genes]
- nudC (UQW22_18710): NAD+ diphosphatase [K03426; EC 3.6.1.22]

This pathway is Peroxisome - Isoptericola halotolerans.
KEGG pathway iha04146
Class: Cellular Processes > Transport and catabolism
